Sphingomonas sp. LM7

Carbohydrate-active enzymes of this genome, by CAZy family (locus or protein name [GenBank protein]).
Taxonomy ID: 1938607
Lineage: cellular organisms; Bacteria; Pseudomonadati; Pseudomonadota; Alphaproteobacteria; Sphingomonadales; Sphingomonadaceae; Sphingomonas; unclassified Sphingomonas
Glycoside Hydrolases (GH) in 81 proteins; GlycosylTransferases (GT) in 41 proteins; Polysaccharide Lyases (PL) in 7 proteins; Carbohydrate Esterases (CE) in 8 proteins; Carbohydrate-Binding Modules (CBM) in 10 proteins

GH1
  BXU08_13435 [AQR75897.1]
GH2
  BXU08_15420 [AQR74859.1]
  BXU08_17385 [AQR75200.1]
  BXU08_17930 [AQR76002.1]
  BXU08_17910 [AQR75289.1]
GH3
  BXU08_07485 [AQR73501.1]
  BXU08_08455 [AQR73664.1]
  BXU08_15360 [AQR74850.1]
  BXU08_08550 [AQR73679.1]
  BXU08_08570 [AQR73683.1]
GH5
  BXU08_18065 [AQR75313.1]
  BXU08_02495 [AQR72688.1]
  BXU08_13420 [AQR75896.1]
GH9
  BXU08_08460 [AQR75778.1]
GH10
  BXU08_08500 [AQR73671.1]
  BXU08_00420 (PrmN; BXU08_RS00415) [AQR72331.1]
GH13
  BXU08_15840 [AQR74939.1]
  BXU08_16215 [AQR74998.1]
  BXU08_16220 [AQR74999.1]
GH16
  BXU08_00435 (PrmQ; BXU08_RS00430) [AQR75586.1]
  BXU08_09985 [AQR73932.1]
GH18
  BXU08_06875 [AQR73404.1]
GH20
  BXU08_06880 [AQR73405.1]
GH23
  BXU08_06425 [AQR73328.1]
  BXU08_13780 [AQR74575.1]
  BXU08_05745 [AQR75700.1]
  BXU08_03885 [AQR75660.1]
GH24
  BXU08_18245 [AQR76009.1]
GH27
  BXU08_08675 [AQR73704.1]
  BXU08_00225 [AQR72300.1]
GH27+CBM51
  BXU08_16595 [AQR75062.1]
GH28
  BXU08_17970 [AQR75296.1]
  BXU08_17945 [AQR75292.1]
  BXU08_09405 [AQR73835.1]
  BXU08_00460 [AQR72338.1]
GH29
  BXU08_05170 [AQR73150.1]
GH31
  BXU08_03100 [AQR72793.1]
GH35
  BXU08_09330 (fragment) [AQR73821.1]
  BXU08_17960 [AQR76005.1]
  BXU08_07200 [AQR73454.1]
GH36
  BXU08_16575 [AQR75058.1]
GH43
  BXU08_17590 [AQR75992.1]
  BXU08_00130 [AQR72285.1]
  BXU08_09960 [AQR73929.1]
  BXU08_00185 [AQR72294.1]
  BXU08_08700 [AQR73709.1]
  BXU08_18070 [AQR75314.1]
  BXU08_00135 [AQR72286.1]
  BXU08_08265 [AQR73631.1]
  BXU08_18030 [AQR76007.1]
  BXU08_03415 [AQR72850.1]
GH43+CBM91
  BXU08_07145 [AQR75740.1]
  BXU08_17810 [AQR75275.1]
  BXU08_17585 [AQR75234.1]
  BXU08_08465 [AQR73665.1]
  BXU08_11870 [AQR74256.1]
GH43+GH43
  BXU08_06990 [AQR75734.1]
GH51
  BXU08_08685 [AQR73706.1]
  BXU08_08715 [AQR73712.1]
GH53
  BXU08_17955 [AQR75294.1]
GH55
  BXU08_06320 [AQR73311.1]
  BXU08_06310 [AQR73309.1]
GH67
  BXU08_08490 [AQR75779.1]
GH97
  BXU08_03190 [AQR72810.1]
GH102
  BXU08_00045 [AQR72273.1]
GH103
  BXU08_04575 [AQR73044.1]
GH105
  BXU08_09440 [AQR73840.1]
  BXU08_00280 [AQR75579.1]
  BXU08_17950 [AQR75293.1]
  BXU08_18040 [AQR75308.1]
GH106
  BXU08_00285 [AQR72311.1]
GH115
  BXU08_17940 [AQR76004.1]
  BXU08_03400 [AQR75647.1]
GH130
  BXU08_15845 [AQR74940.1]
  BXU08_12105 [AQR74295.1]
GH144
  BXU08_08580 [AQR73685.1]
GH146
  BXU08_00170 [AQR75576.1]
  BXU08_08680 [AQR73705.1]
GH159
  BXU08_17915 [AQR76001.1]
GH171
  BXU08_02845 (fragment) [AQR72747.1]
GH188
  BXU08_06835 [AQR75727.1]
GT2
  BXU08_00430 (PrmP; BXU08_RS00425) [AQR72333.1]
  BXU08_00410 (PrmL; BXU08_RS00405) [AQR72329.1]
  BXU08_18380 [AQR75357.1]
  BXU08_09625 [AQR73872.1]
  BXU08_00415 (PrmM; BXU08_RS00410) [AQR72330.1]
  BXU08_15045 [AQR74797.1]
  BXU08_00405 (PrmK; BXU08_RS00400) [AQR72328.1]
  BXU08_01405 [AQR72501.1]
  BXU08_05040 [AQR73125.1]
  BXU08_00325 [AQR72317.1]
  BXU08_07710 [AQR73540.1]
  BXU08_17485 [AQR75988.1]
GT4
  BXU08_08800 [AQR75782.1]
  BXU08_02540 [AQR72697.1]
  BXU08_15205 [AQR74823.1]
  BXU08_15835 [AQR74938.1]
  BXU08_19415 [AQR75537.1]
  BXU08_13440 (fragment) [AQR74522.1]
  BXU08_12110 [AQR74296.1]
  BXU08_01665 [AQR72542.1]
  BXU08_15220 [AQR74825.1]
  BXU08_00825 [AQR72403.1]
  BXU08_19475 [AQR75547.1]
  BXU08_10290 [AQR75816.1]
  BXU08_19425 [AQR75539.1]
  BXU08_10220 [AQR73974.1]
GT26
  BXU08_00390 (PrmH; BXU08_RS00385) [AQR75584.1]
GT28
  BXU08_07575 [AQR73516.1]
GT32
  BXU08_00330 (fragment) [AQR72318.1]
  BXU08_17490 [AQR75219.1]
GT39
  BXU08_09620 (fragment) [AQR73871.1]
GT51
  BXU08_13175 [AQR75891.1]
  BXU08_15160 [AQR75932.1]
  BXU08_14220 [AQR75912.1]
  BXU08_16510 [AQR75047.1]
  BXU08_01800 [AQR75617.1]
GT119
  BXU08_06260 [AQR73302.1]
  BXU08_07580 [AQR73517.1]
GT121
  BXU08_08810 [AQR73730.1]
  BXU08_00400 (PrmJ; BXU08_RS00395) [AQR75585.1]
GT122
  BXU08_19470 [AQR75546.1]
PL1
  BXU08_00610 (fragment) [AQR75589.1]
  BXU08_00465 [AQR72339.1]
PL10
  BXU08_05270 [AQR73170.1]
PL11
  BXU08_17980 [AQR76006.1]
PL22
  BXU08_17925 [AQR76003.1]
PL26
  BXU08_10050 [AQR73945.1]
PL42
  BXU08_18035 [AQR75307.1]
CE8
  BXU08_08915 [AQR73750.1]
CE9
  BXU08_07330 [AQR73476.1]
  BXU08_06840 [AQR73397.1]
CE12
  BXU08_17990 [AQR75299.1]
  BXU08_17975 [AQR75297.1]
  BXU08_17580 (fragment) [AQR75233.1]
CE15
  BXU08_14765 [AQR74744.1]
CE20
  BXU08_02410 [AQR75629.1]
CBM50
  BXU08_09430 [AQR73839.1]
CBM50+CBM50
  BXU08_03030 [AQR72779.1]
  BXU08_06490 [AQR73340.1]
CBM85
  BXU08_16395 [AQR75027.1]